FMN biosynthesis in Haloferax denitrificans ATCC 35960

Class: Cofactor biosynthesis. Proteins placed by automatic annotation (unreviewed entries).

Sub-pathway: FMN from riboflavin (CTP route)
Step 1 of 1: CTP-dependent riboflavin kinase (EC 2.7.1.161). Genes: ribK (C438_09242, M0JEC9)
  riboflavin + CTP = CDP + FMN + H(+) [RHEA:25021]
